Pathway: beta-Alanine metabolism - Methylomonas methanica
KEGG pathway mmt00410
Organism: Methylomonas methanica (Prokaryotes > Bacteria > other Gammaproteobacteria > Methylomonas)
The steps and any description are KEGG's general ones. This genome's genes are matched to them by orthology.
Class: Metabolism > Metabolism of other amino acids

## Reactions
* beta-Alanine => Pantothenate. ATP + (R)-Pantoate + beta-Alanine <=> AMP + Diphosphate + Pantothenate (R02473, EC 6.3.2.1). Catalysed by pantoate--beta-alanine ligase: Metme_0355.
* L-Aspartate => beta-Alanine. L-Aspartate <=> beta-Alanine + CO2 (R00489, EC 4.1.1.11). Catalysed by aspartate 1-decarboxylase: Metme_0354.
* 3-Ureidopropionate <=> beta-Alanine. 3-Ureidopropionate + H2O <=> beta-Alanine + CO2 + Ammonia (R00905, EC 3.5.1.6). Catalysed by beta-ureidopropionase / N-carbamoyl-L-amino-acid hydrolase: Metme_3214.
